MapMan bin: Protein biosynthesis > organelle machinery > plastidial ribosome > small ribosomal subunit proteome > component psRPS1
Species: Coffea canephora
Database: MapMan bin assignment (PLAZA 5.0)
Identifier: 17.7.2.2.1
Parent bin: Protein biosynthesis > organelle machinery > plastidial ribosome > small ribosomal subunit proteome

Genes assigned to this bin (1):
- Cc03_g00460
